Organism: Capsella grandiflora
Source: PlantRegMap
Method: promoter motif matches that lie in conserved elements or pass the FunTFBS conservation filter

Targets with a functional binding site (FunTFBS) (335):
Cagra.10221s0015, Cagra.1681s0005, Cagra.0259s0015, Cagra.2552s0015, Cagra.0684s0012, Cagra.0534s0010, Cagra.9568s0004, Cagra.2027s0002, Cagra.5323s0004, Cagra.2515s0074, Cagra.2240s0023, Cagra.2625s0008, Cagra.0147s0021, Cagra.13157s0003, Cagra.0542s0035, Cagra.4326s0006, Cagra.0769s0017, Cagra.1891s0003, Cagra.4440s0005, Cagra.2692s0024, Cagra.0160s0006, Cagra.1305s0024, Cagra.1157s0029, Cagra.1961s0013, Cagra.4909s0001,
Cagra.0596s0001, Cagra.10175s0001, Cagra.0684s0035, Cagra.2776s0006, Cagra.1504s0069, Cagra.0824s0060, Cagra.3745s0011, Cagra.2350s0037, Cagra.0650s0002, Cagra.0147s0010, Cagra.0568s0002, Cagra.3501s0012, Cagra.6845s0045, Cagra.1361s0036, Cagra.3262s0002, Cagra.0342s0041, Cagra.2007s0013, Cagra.0897s0005, Cagra.0402s0038, Cagra.1549s0005, Cagra.2925s0001, Cagra.2495s0019, Cagra.0824s0125, Cagra.7526s0029, Cagra.3823s0020,
Cagra.0993s0083, Cagra.3418s0007, Cagra.0578s0085, Cagra.4553s0007, Cagra.1655s0024, Cagra.0288s0006, Cagra.0686s0033, Cagra.3823s0019, Cagra.1451s0010, Cagra.2383s0010, Cagra.0096s0029, Cagra.5961s0001, Cagra.1517s0041, Cagra.1361s0035, Cagra.0239s0052, Cagra.2471s0039, Cagra.4329s0005, Cagra.1626s0057, Cagra.0487s0016, Cagra.2350s0038, Cagra.0917s0042, Cagra.1655s0025, Cagra.0133s0067, Cagra.2848s0041, Cagra.7234s0004,
Cagra.3501s0087, Cagra.0608s0009, Cagra.2383s0009, Cagra.0380s0010, Cagra.1714s0008, Cagra.0691s0006, Cagra.1725s0009, Cagra.0876s0038, Cagra.2331s0002, Cagra.1670s0024, Cagra.4031s0036, Cagra.4093s0019, Cagra.1671s0082, Cagra.0202s0041, Cagra.7865s0023, Cagra.8563s0002, Cagra.3807s0060, Cagra.1365s0051, Cagra.2460s0048, Cagra.0578s0062, Cagra.6160s0015, Cagra.6133s0021, Cagra.0568s0077, Cagra.0133s0050, Cagra.1777s0026,
Cagra.8563s0001, Cagra.3356s0087, Cagra.1508s0013, Cagra.0487s0015, Cagra.2524s0003, Cagra.2481s0004, Cagra.15036s0052, Cagra.1372s0013, Cagra.5414s0044, Cagra.7286s0006, Cagra.1696s0038, Cagra.3418s0005, Cagra.1671s0083, Cagra.8452s0002, Cagra.1595s0012, Cagra.13424s0011, Cagra.5346s0002, Cagra.8452s0001, Cagra.0666s0019, Cagra.1508s0158, Cagra.2117s0051, Cagra.1961s0089, Cagra.13424s0003, Cagra.1681s0028, Cagra.2455s0003,
Cagra.3501s0088, Cagra.10427s0041, Cagra.0698s0009, Cagra.16217s0001, Cagra.1013s0028, Cagra.0202s0037, Cagra.0824s0015, Cagra.0757s0003, Cagra.0050s0027, Cagra.0876s0039, Cagra.7526s0025, Cagra.4326s0007, Cagra.1618s0005, Cagra.0897s0004, Cagra.0712s0013, Cagra.4923s0003, Cagra.1561s0003, Cagra.0133s0057, Cagra.3501s0099, Cagra.4195s0005, Cagra.0248s0025, Cagra.0263s0017, Cagra.0050s0074, Cagra.0535s0005, Cagra.1383s0007,
Cagra.0334s0009, Cagra.0342s0005, Cagra.0605s0047, Cagra.0897s0090, Cagra.0736s0024, Cagra.6133s0026, Cagra.6133s0025, Cagra.1365s0052, Cagra.14026s0003, Cagra.3745s0010, Cagra.8632s0012, Cagra.6054s0003, Cagra.4894s0004, Cagra.0946s0024, Cagra.5476s0005, Cagra.0787s0009, Cagra.2129s0007, Cagra.0605s0043, Cagra.4894s0020, Cagra.1569s0016, Cagra.1655s0028, Cagra.2175s0021, Cagra.23907s0012, Cagra.1036s0018, Cagra.2692s0031,
Cagra.1968s0069, Cagra.0239s0022, Cagra.1671s0051, Cagra.9785s0006, Cagra.0690s0011, Cagra.1317s0022, Cagra.1561s0004, Cagra.1504s0068, Cagra.0418s0001, Cagra.5323s0005, Cagra.0993s0043, Cagra.1189s0024, Cagra.0534s0016, Cagra.4247s0018, Cagra.0846s0009, Cagra.1637s0003, Cagra.6254s0008, Cagra.2026s0020, Cagra.0876s0023, Cagra.0605s0044, Cagra.0686s0034, Cagra.6845s0021, Cagra.2179s0038, Cagra.23907s0011, Cagra.4243s0019,
Cagra.0086s0045, Cagra.7974s0002, Cagra.1718s0015, Cagra.15036s0058, Cagra.1393s0002, Cagra.1637s0004, Cagra.0846s0008, Cagra.0380s0055, Cagra.0228s0048, Cagra.10637s0004, Cagra.2495s0015, Cagra.1194s0033, Cagra.1268s0020, Cagra.0255s0017, Cagra.2117s0041, Cagra.8551s0006, Cagra.2240s0021, Cagra.1157s0032, Cagra.1968s0115, Cagra.3166s0049, Cagra.1629s0059, Cagra.0086s0006, Cagra.1561s0054, Cagra.1225s0096, Cagra.2098s0076,
Cagra.0133s0049, Cagra.1671s0034, Cagra.0430s0013, Cagra.0316s0072, Cagra.12929s0001, Cagra.1681s0013, Cagra.1961s0058, Cagra.2991s0009, Cagra.0926s0024, Cagra.0612s0067, Cagra.5476s0004, Cagra.0686s0071, Cagra.20943s0007, Cagra.3527s0050, Cagra.3126s0020, Cagra.9490s0014, Cagra.2776s0013, Cagra.8004s0002, Cagra.0202s0047, Cagra.0167s0012, Cagra.1062s0047, Cagra.1671s0040, Cagra.1961s0054, Cagra.0878s0016, Cagra.3517s0042,
Cagra.0812s0030, Cagra.0824s0045, Cagra.0888s0031, Cagra.0495s0039, Cagra.3474s0007, Cagra.0268s0020, Cagra.0288s0007, Cagra.0562s0052, Cagra.1981s0004, Cagra.0003s0031, Cagra.1637s0002, Cagra.1225s0079, Cagra.0147s0020, Cagra.1671s0312, Cagra.2117s0050, Cagra.0897s0082, Cagra.1211s0017, Cagra.10304s0010, Cagra.4170s0002, Cagra.0917s0069, Cagra.1393s0003, Cagra.0686s0072, Cagra.0342s0008, Cagra.10304s0011, Cagra.2350s0019,
Cagra.6034s0004, Cagra.2381s0003, Cagra.1226s0060, Cagra.1968s0100, Cagra.3418s0006, Cagra.1960s0006, Cagra.1225s0049, Cagra.0005s0004, Cagra.2179s0039, Cagra.4031s0027, Cagra.2515s0057, Cagra.0090s0023, Cagra.2524s0004, Cagra.0736s0023, Cagra.2306s0007, Cagra.2515s0056, Cagra.3598s0005, Cagra.5641s0031, Cagra.1850s0039, Cagra.1393s0001, Cagra.6254s0009, Cagra.2381s0004, Cagra.2238s0091, Cagra.0812s0002, Cagra.1226s0092,
Cagra.1671s0226, Cagra.0698s0010, Cagra.6321s0007, Cagra.7888s0009, Cagra.0751s0033, Cagra.11220s0004, Cagra.0612s0017, Cagra.6788s0009, Cagra.11220s0005, Cagra.1725s0065, Cagra.0888s0030, Cagra.0288s0009, Cagra.0448s0039, Cagra.11216s0003, Cagra.0824s0044, Cagra.1561s0053, Cagra.1953s0001, Cagra.1398s0030, Cagra.0179s0041, Cagra.0086s0057, Cagra.0380s0083, Cagra.1100s0005, Cagra.4091s0026, Cagra.4909s0032, Cagra.1305s0012,
Cagra.1150s0027, Cagra.1062s0010, Cagra.0050s0075, Cagra.11598s0009, Cagra.1968s0133, Cagra.0635s0003, Cagra.1078s0020, Cagra.1671s0105, Cagra.1822s0005, Cagra.7526s0026

Targets with a motif in a conserved element (956):
Cagra.1062s0023, Cagra.0925s0016, Cagra.5641s0046, Cagra.3519s0023, Cagra.0434s0052, Cagra.4399s0010, Cagra.0926s0052, Cagra.2438s0041, Cagra.1393s0007, Cagra.1681s0022, Cagra.2471s0024, Cagra.4610s0006, Cagra.10840s0006, Cagra.1225s0110, Cagra.1398s0008, Cagra.0635s0006, Cagra.2849s0012, Cagra.0839s0007, Cagra.0612s0040, Cagra.2641s0008, Cagra.2236s0017, Cagra.4273s0001, Cagra.11598s0007, Cagra.3641s0008, Cagra.1131s0006,
Cagra.16111s0001, Cagra.4894s0008, Cagra.2098s0070, Cagra.7526s0020, Cagra.1194s0074, Cagra.1671s0049, Cagra.3675s0011, Cagra.2438s0040, Cagra.0568s0125, Cagra.0799s0107, Cagra.2641s0018, Cagra.0906s0013, Cagra.0799s0094, Cagra.0434s0063, Cagra.3790s0003, Cagra.0053s0003, Cagra.2350s0109, Cagra.0568s0049, Cagra.0891s0081, Cagra.4714s0005, Cagra.0434s0034, Cagra.0542s0044, Cagra.1131s0005, Cagra.1671s0203, Cagra.3793s0004,
Cagra.2097s0026, Cagra.2418s0019, Cagra.5525s0001, Cagra.5222s0002, Cagra.1085s0057, Cagra.2418s0032, Cagra.2471s0038, Cagra.0568s0201, Cagra.2238s0107, Cagra.4553s0022, Cagra.0084s0088, Cagra.0914s0001, Cagra.5641s0047, Cagra.11546s0006, Cagra.0686s0024, Cagra.3517s0039, Cagra.0686s0029, Cagra.13611s0002, Cagra.0562s0051, Cagra.4006s0019, Cagra.1033s0014, Cagra.0389s0001, Cagra.4031s0053, Cagra.1390s0001, Cagra.4153s0010,
Cagra.0897s0033, Cagra.0228s0016, Cagra.1655s0010, Cagra.13578s0001, Cagra.1945s0003, Cagra.0993s0015, Cagra.8632s0019, Cagra.0534s0052, Cagra.0917s0055, Cagra.20132s0009, Cagra.4395s0063, Cagra.6942s0028, Cagra.5222s0005, Cagra.1365s0069, Cagra.0255s0035, Cagra.0007s0068, Cagra.1671s0166, Cagra.1508s0175, Cagra.2238s0023, Cagra.2236s0045, Cagra.0483s0065, Cagra.15158s0002, Cagra.2468s0004, Cagra.1301s0004, Cagra.2197s0002,
Cagra.0805s0014, Cagra.2641s0013, Cagra.5641s0011, Cagra.1561s0018, Cagra.1671s0265, Cagra.1681s0041, Cagra.0716s0005, Cagra.9501s0012, Cagra.14002s0001, Cagra.6170s0013, Cagra.6164s0002, Cagra.2151s0007, Cagra.0926s0050, Cagra.0594s0010, Cagra.0380s0034, Cagra.8874s0009, Cagra.3373s0038, Cagra.0248s0118, Cagra.0114s0028, Cagra.2238s0025, Cagra.6942s0005, Cagra.0380s0027, Cagra.0133s0124, Cagra.1361s0016, Cagra.10427s0001,
Cagra.6254s0033, Cagra.2281s0034, Cagra.0210s0006, Cagra.3954s0014, Cagra.13389s0013, Cagra.15822s0010, Cagra.13768s0009, Cagra.4925s0004, Cagra.0666s0013, Cagra.1757s0017, Cagra.0154s0027, Cagra.13611s0003, Cagra.0551s0054, Cagra.0690s0054, Cagra.5996s0002, Cagra.1399s0010, Cagra.6133s0034, Cagra.3373s0050, Cagra.0562s0055, Cagra.10445s0010, Cagra.2418s0017, Cagra.0635s0007, Cagra.5414s0036, Cagra.0844s0047, Cagra.1772s0013,
Cagra.2315s0006, Cagra.2515s0048, Cagra.2240s0022, Cagra.0701s0016, Cagra.0248s0033, Cagra.1659s0004, Cagra.4894s0019, Cagra.1226s0047, Cagra.0891s0022, Cagra.0964s0008, Cagra.1136s0012, Cagra.0342s0043, Cagra.1060s0003, Cagra.1305s0022, Cagra.0133s0100, Cagra.0228s0053, Cagra.3517s0022, Cagra.2438s0031, Cagra.0007s0063, Cagra.0086s0062, Cagra.2117s0005, Cagra.1671s0353, Cagra.0906s0023, Cagra.9908s0002, Cagra.18223s0002,
Cagra.0096s0034, Cagra.3598s0008, Cagra.12686s0005, Cagra.1671s0333, Cagra.3782s0010, Cagra.1655s0056, Cagra.0666s0017, Cagra.7393s0015, Cagra.0133s0123, Cagra.1508s0052, Cagra.25917s0002, Cagra.1036s0023, Cagra.2213s0001, Cagra.3517s0004, Cagra.1508s0120, Cagra.1561s0043, Cagra.0495s0044, Cagra.1822s0018, Cagra.5013s0006, Cagra.4237s0016, Cagra.4243s0005, Cagra.2641s0011, Cagra.1671s0110, Cagra.1508s0051, Cagra.10221s0024,
Cagra.0993s0060, Cagra.6420s0002, Cagra.0664s0084, Cagra.3356s0001, Cagra.1157s0011, Cagra.3501s0032, Cagra.6942s0044, Cagra.5070s0022, Cagra.1742s0004, Cagra.1504s0047, Cagra.2248s0017, Cagra.0712s0024, Cagra.4006s0012, Cagra.6594s0021, Cagra.5588s0003, Cagra.0629s0014, Cagra.5476s0006, Cagra.0844s0021, Cagra.13170s0007, Cagra.1671s0244, Cagra.3519s0022, Cagra.4396s0072, Cagra.0926s0008, Cagra.0096s0083, Cagra.16778s0005,
Cagra.6692s0005, Cagra.0483s0078, Cagra.3517s0052, Cagra.2098s0071, Cagra.0096s0024, Cagra.0248s0119, Cagra.2471s0043, Cagra.2117s0065, Cagra.1194s0062, Cagra.23907s0001, Cagra.3706s0022, Cagra.9616s0001, Cagra.2515s0069, Cagra.8418s0002, Cagra.2848s0063, Cagra.2519s0027, Cagra.0751s0023, Cagra.0844s0029, Cagra.2098s0062, Cagra.1043s0017, Cagra.3166s0007, Cagra.10726s0018, Cagra.0891s0018, Cagra.3930s0008, Cagra.1961s0002,
Cagra.0026s0028, Cagra.0578s0084, Cagra.3501s0065, Cagra.1725s0054, Cagra.1508s0103, Cagra.3138s0002, Cagra.6263s0007, Cagra.1671s0307, Cagra.0316s0069, Cagra.1225s0085, Cagra.1004s0009, Cagra.0448s0009, Cagra.2519s0018, Cagra.1365s0093, Cagra.6722s0001, Cagra.8024s0008, Cagra.2519s0041, Cagra.0594s0014, Cagra.0891s0015, Cagra.0007s0020, Cagra.1752s0002, Cagra.0495s0061, Cagra.2240s0009, Cagra.1961s0082, Cagra.10840s0003,
Cagra.7286s0010, Cagra.1365s0113, Cagra.0342s0015, Cagra.0605s0068, Cagra.0062s0040, Cagra.4395s0169, Cagra.2350s0086, Cagra.1508s0078, Cagra.2849s0011, Cagra.3501s0138, Cagra.0566s0011, Cagra.2175s0043, Cagra.0316s0075, Cagra.0666s0012, Cagra.0712s0001, Cagra.2129s0001, Cagra.2961s0038, Cagra.2315s0005, Cagra.0917s0037, Cagra.0860s0003, Cagra.2897s0023, Cagra.1968s0128, Cagra.9536s0002, Cagra.4003s0047, Cagra.0402s0043,
Cagra.0288s0004, Cagra.0605s0059, Cagra.22847s0002, Cagra.14069s0002, Cagra.13726s0002, Cagra.0666s0010, Cagra.0380s0042, Cagra.4006s0037, Cagra.15036s0044, Cagra.1504s0022, Cagra.0664s0018, Cagra.0698s0029, Cagra.1968s0154, Cagra.0495s0064, Cagra.0239s0051, Cagra.2468s0003, Cagra.4396s0053, Cagra.1361s0067, Cagra.7393s0005, Cagra.1310s0001, Cagra.6254s0013, Cagra.2129s0013, Cagra.0068s0005, Cagra.0003s0009, Cagra.3325s0009,
Cagra.0114s0011, Cagra.0917s0016, Cagra.5742s0007, Cagra.0834s0011, Cagra.8372s0007, Cagra.3976s0003, Cagra.4153s0012, Cagra.4669s0003, Cagra.2625s0005, Cagra.0569s0015, Cagra.4849s0015, Cagra.3517s0013, Cagra.0380s0008, Cagra.1777s0008, Cagra.2381s0001, Cagra.1390s0037, Cagra.1561s0046, Cagra.0917s0017, Cagra.1642s0087, Cagra.2281s0004, Cagra.5742s0017, Cagra.1365s0028, Cagra.5120s0003, Cagra.3467s0001, Cagra.1960s0008,
Cagra.0159s0001, Cagra.5118s0017, Cagra.0050s0116, Cagra.6845s0077, Cagra.1398s0029, Cagra.1398s0007, Cagra.1504s0070, Cagra.4318s0002, Cagra.0807s0005, Cagra.0228s0010, Cagra.2175s0006, Cagra.0483s0012, Cagra.1036s0072, Cagra.9490s0007, Cagra.0228s0011, Cagra.1013s0042, Cagra.0906s0015, Cagra.0430s0057, Cagra.4006s0013, Cagra.4845s0007, Cagra.0404s0003, Cagra.6254s0025, Cagra.0860s0024, Cagra.2175s0007, Cagra.4237s0017,
Cagra.0952s0001, Cagra.7865s0011, Cagra.1961s0077, Cagra.0993s0014, Cagra.10188s0001, Cagra.3501s0010, Cagra.0487s0021, Cagra.0993s0107, Cagra.0799s0005, Cagra.0342s0051, Cagra.4395s0044, Cagra.2453s0017, Cagra.0691s0003, Cagra.0007s0018, Cagra.0897s0022, Cagra.0917s0050, Cagra.0352s0030, Cagra.1013s0001, Cagra.7055s0010, Cagra.1884s0011, Cagra.2951s0001, Cagra.0096s0062, Cagra.0248s0090, Cagra.2238s0052, Cagra.3501s0071,
Cagra.1504s0061, Cagra.0824s0049, Cagra.1696s0031, Cagra.2306s0018, Cagra.0133s0091, Cagra.1884s0012, Cagra.3356s0002, Cagra.3924s0001, Cagra.1508s0057, Cagra.3126s0017, Cagra.0483s0064, Cagra.1216s0013, Cagra.0568s0112, Cagra.0483s0028, Cagra.2145s0001, Cagra.6152s0005, Cagra.0301s0016, Cagra.3706s0023, Cagra.0495s0028, Cagra.3706s0024, Cagra.0993s0007, Cagra.1013s0006, Cagra.1508s0124, Cagra.0083s0005, Cagra.0684s0041,
Cagra.0993s0006, Cagra.2350s0020, Cagra.1036s0040, Cagra.1090s0002, Cagra.2179s0036, Cagra.4553s0020, Cagra.0569s0016, Cagra.0114s0069, Cagra.5323s0008, Cagra.0068s0010, Cagra.0666s0042, Cagra.0228s0034, Cagra.2252s0010, Cagra.0925s0032, Cagra.0605s0107, Cagra.2471s0054, Cagra.1085s0024, Cagra.0026s0058, Cagra.11598s0006, Cagra.0050s0119, Cagra.2991s0029, Cagra.0003s0006, Cagra.1968s0057, Cagra.2350s0032, Cagra.7234s0003,
Cagra.0551s0009, Cagra.0551s0060, Cagra.0179s0004, Cagra.1194s0050, Cagra.6624s0041, Cagra.0534s0048, Cagra.2346s0010, Cagra.14151s0006, Cagra.25917s0010, Cagra.0605s0060, Cagra.1225s0032, Cagra.4456s0003, Cagra.1981s0037, Cagra.9568s0001, Cagra.2238s0097, Cagra.1305s0032, Cagra.0342s0003, Cagra.1681s0042, Cagra.3641s0015, Cagra.2117s0024, Cagra.0993s0096, Cagra.0090s0027, Cagra.2281s0005, Cagra.1508s0108, Cagra.0860s0011,
Cagra.13578s0004, Cagra.0568s0116, Cagra.0926s0063, Cagra.5416s0003, Cagra.2240s0018, Cagra.7242s0007, Cagra.1626s0049, Cagra.0430s0048, Cagra.0056s0026, Cagra.1036s0057, Cagra.0578s0046, Cagra.0133s0022, Cagra.0448s0056, Cagra.0084s0087, Cagra.2179s0040, Cagra.0026s0001, Cagra.1225s0102, Cagra.9801s0002, Cagra.8005s0003, Cagra.6677s0007, Cagra.3501s0067, Cagra.0650s0009, Cagra.1365s0050, Cagra.1632s0019, Cagra.1891s0026,
Cagra.2369s0003, Cagra.0434s0053, Cagra.0001s0021, Cagra.0133s0034, Cagra.0946s0025, Cagra.0056s0004, Cagra.24395s0002, Cagra.0959s0008, Cagra.2519s0035, Cagra.0645s0025, Cagra.2261s0012, Cagra.0338s0025, Cagra.1085s0056, Cagra.0993s0095, Cagra.3807s0042, Cagra.0605s0066, Cagra.0736s0029, Cagra.1398s0045, Cagra.1194s0037, Cagra.0026s0047, Cagra.9128s0003, Cagra.25917s0014, Cagra.4006s0028, Cagra.0596s0055, Cagra.0568s0005,
Cagra.0096s0080, Cagra.0909s0004, Cagra.2306s0026, Cagra.0897s0062, Cagra.2027s0005, Cagra.0824s0030, Cagra.1361s0070, Cagra.3467s0005, Cagra.0799s0112, Cagra.10445s0012, Cagra.5742s0015, Cagra.1742s0016, Cagra.12076s0002, Cagra.4395s0027, Cagra.6197s0015, Cagra.0860s0023, Cagra.1914s0037, Cagra.0352s0037, Cagra.11546s0004, Cagra.2007s0042, Cagra.1255s0005, Cagra.0263s0009, Cagra.2350s0031, Cagra.0706s0010, Cagra.0007s0036,
Cagra.6692s0006, Cagra.0926s0009, Cagra.6414s0002, Cagra.2471s0020, Cagra.0483s0066, Cagra.2776s0005, Cagra.0248s0101, Cagra.0917s0038, Cagra.0605s0109, Cagra.3501s0157, Cagra.1889s0003, Cagra.0179s0044, Cagra.1671s0202, Cagra.7286s0011, Cagra.0342s0017, Cagra.0534s0027, Cagra.0909s0030, Cagra.2692s0026, Cagra.4093s0017, Cagra.0686s0076, Cagra.0686s0079, Cagra.7254s0017, Cagra.0995s0001, Cagra.1632s0035, Cagra.4243s0014,
Cagra.4006s0020, Cagra.16435s0016, Cagra.1399s0002, Cagra.1062s0025, Cagra.21986s0008, Cagra.0050s0115, Cagra.3527s0066, Cagra.5961s0006, Cagra.1013s0046, Cagra.1517s0034, Cagra.2897s0024, Cagra.0716s0019, Cagra.2519s0020, Cagra.3527s0061, Cagra.0404s0004, Cagra.2515s0062, Cagra.0612s0088, Cagra.0050s0088, Cagra.2175s0018, Cagra.5770s0008, Cagra.1658s0007, Cagra.6011s0013, Cagra.0430s0049, Cagra.2197s0024, Cagra.0202s0003,
Cagra.0086s0033, Cagra.0608s0003, Cagra.2848s0088, Cagra.15036s0012, Cagra.0316s0041, Cagra.2848s0042, Cagra.1189s0033, Cagra.0110s0013, Cagra.0993s0084, Cagra.3954s0015, Cagra.4091s0014, Cagra.0736s0008, Cagra.1968s0092, Cagra.1968s0151, Cagra.1194s0009, Cagra.11546s0014, Cagra.13768s0014, Cagra.0926s0013, Cagra.1681s0003, Cagra.0114s0056, Cagra.0664s0048, Cagra.4354s0006, Cagra.0551s0010, Cagra.0228s0027, Cagra.0205s0002,
Cagra.1517s0029, Cagra.0664s0077, Cagra.0568s0066, Cagra.1681s0051, Cagra.0448s0030, Cagra.2238s0055, Cagra.8996s0004, Cagra.1597s0019, Cagra.0844s0049, Cagra.0701s0025, Cagra.5641s0006, Cagra.3519s0032, Cagra.2515s0053, Cagra.9501s0009, Cagra.0914s0009, Cagra.6845s0053, Cagra.5557s0007, Cagra.2438s0030, Cagra.0094s0003, Cagra.6777s0011, Cagra.0612s0005, Cagra.0664s0006, Cagra.6767s0002, Cagra.2771s0001, Cagra.0062s0041,
Cagra.2175s0024, Cagra.0338s0001, Cagra.26283s0001, Cagra.0891s0095, Cagra.0605s0079, Cagra.4694s0004, Cagra.0807s0029, Cagra.9217s0016, Cagra.1671s0382, Cagra.0338s0017, Cagra.6133s0030, Cagra.2007s0045, Cagra.0664s0069, Cagra.0917s0019, Cagra.0050s0114, Cagra.6170s0005, Cagra.3696s0014, Cagra.2584s0003, Cagra.0434s0037, Cagra.1658s0001, Cagra.1226s0004, Cagra.3527s0031, Cagra.0686s0054, Cagra.2238s0098, Cagra.0578s0002,
Cagra.0134s0016, Cagra.0917s0070, Cagra.1562s0036, Cagra.6788s0001, Cagra.0578s0012, Cagra.0716s0034, Cagra.0824s0076, Cagra.10445s0014, Cagra.12113s0005, Cagra.1361s0056, Cagra.0605s0045, Cagra.9655s0003, Cagra.2346s0024, Cagra.0993s0034, Cagra.13389s0005, Cagra.3517s0040, Cagra.3793s0012, Cagra.1642s0085, Cagra.1365s0012, Cagra.2622s0001, Cagra.3166s0011, Cagra.1202s0001, Cagra.13960s0005, Cagra.1671s0020, Cagra.2350s0106,
Cagra.3181s0020, Cagra.5641s0045, Cagra.0891s0082, Cagra.7458s0004, Cagra.3598s0011, Cagra.2495s0029, Cagra.0799s0080, Cagra.2440s0002, Cagra.4396s0071, Cagra.0133s0058, Cagra.12804s0004, Cagra.2097s0002, Cagra.3418s0002, Cagra.1966s0001, Cagra.0712s0018, Cagra.5494s0007, Cagra.5961s0003, Cagra.2350s0090, Cagra.2564s0013, Cagra.2231s0001, Cagra.0551s0064, Cagra.16771s0003, Cagra.0612s0018, Cagra.0068s0011, Cagra.0712s0019,
Cagra.0605s0080, Cagra.0050s0110, Cagra.6160s0007, Cagra.1074s0002, Cagra.0193s0004, Cagra.1427s0004, Cagra.0698s0022, Cagra.16111s0010, Cagra.3356s0059, Cagra.0891s0019, Cagra.1225s0025, Cagra.0534s0047, Cagra.3501s0026, Cagra.4622s0005, Cagra.5414s0024, Cagra.4395s0212, Cagra.2515s0063, Cagra.2350s0033, Cagra.0570s0042, Cagra.0268s0022, Cagra.2519s0055, Cagra.3198s0002, Cagra.2238s0102, Cagra.0402s0009, Cagra.4153s0009,
Cagra.9616s0003, Cagra.16943s0002, Cagra.0096s0068, Cagra.0193s0003, Cagra.0897s0016, Cagra.1561s0044, Cagra.2145s0002, Cagra.1504s0067, Cagra.1085s0021, Cagra.1013s0023, Cagra.0897s0015, Cagra.2248s0021, Cagra.15036s0042, Cagra.0926s0083, Cagra.6845s0076, Cagra.1695s0001, Cagra.1085s0046, Cagra.2129s0006, Cagra.16630s0004, Cagra.4237s0018, Cagra.1891s0021, Cagra.0701s0023, Cagra.10291s0002, Cagra.4395s0059, Cagra.0248s0078,
Cagra.10445s0011, Cagra.1317s0048, Cagra.1629s0021, Cagra.1850s0015, Cagra.6943s0013, Cagra.4694s0013, Cagra.1681s0002, Cagra.6624s0027, Cagra.0664s0019, Cagra.0946s0032, Cagra.1225s0118, Cagra.1097s0008, Cagra.0244s0007, Cagra.9801s0010, Cagra.0056s0003, Cagra.0084s0054, Cagra.1671s0251, Cagra.1968s0156, Cagra.0812s0025, Cagra.4395s0165, Cagra.8164s0004, Cagra.0824s0028, Cagra.3125s0009, Cagra.10726s0013, Cagra.3132s0015,
Cagra.20893s0007, Cagra.0613s0003, Cagra.1202s0009, Cagra.1508s0079, Cagra.1013s0049, Cagra.0925s0064, Cagra.0026s0027, Cagra.0430s0021, Cagra.9785s0004, Cagra.6254s0012, Cagra.1642s0041, Cagra.0086s0038, Cagra.0993s0099, Cagra.1757s0018, Cagra.9217s0005, Cagra.4093s0027, Cagra.2026s0019, Cagra.0824s0023, Cagra.1043s0012, Cagra.0542s0010, Cagra.1822s0006, Cagra.0050s0009, Cagra.0891s0041, Cagra.0248s0073, Cagra.0495s0065,
Cagra.1456s0004, Cagra.6414s0003, Cagra.5650s0018, Cagra.6652s0005, Cagra.2516s0012, Cagra.0839s0006, Cagra.2515s0052, Cagra.3517s0023, Cagra.8967s0011, Cagra.1398s0006, Cagra.4082s0031, Cagra.1336s0009, Cagra.0612s0041, Cagra.10221s0002, Cagra.2238s0081, Cagra.0686s0028, Cagra.4290s0008, Cagra.0096s0041, Cagra.0402s0010, Cagra.3285s0006, Cagra.2418s0018, Cagra.2564s0012, Cagra.6263s0010, Cagra.1822s0074, Cagra.2515s0033,
Cagra.1995s0008, Cagra.0026s0063, Cagra.2418s0024, Cagra.0454s0013, Cagra.0686s0030, Cagra.0824s0031, Cagra.0205s0001, Cagra.2460s0050, Cagra.2315s0004, Cagra.4031s0015, Cagra.0812s0012, Cagra.2848s0020, Cagra.0503s0004, Cagra.0342s0038, Cagra.3418s0004, Cagra.0897s0043, Cagra.5118s0033, Cagra.3373s0008, Cagra.0682s0001, Cagra.9017s0005, Cagra.3598s0017, Cagra.6952s0016, Cagra.15822s0009, Cagra.5476s0007, Cagra.2117s0042,
Cagra.1361s0009, Cagra.1629s0028, Cagra.1725s0076, Cagra.5120s0013, Cagra.1390s0002, Cagra.5118s0023, Cagra.4003s0007, Cagra.3706s0004, Cagra.3517s0017, Cagra.5575s0005, Cagra.1226s0059, Cagra.25917s0003, Cagra.9070s0001, Cagra.0114s0054, Cagra.3691s0001, Cagra.10348s0001, Cagra.0268s0024, Cagra.1383s0054, Cagra.6034s0002, Cagra.0925s0025, Cagra.1629s0063, Cagra.0824s0104, Cagra.5118s0034, Cagra.20893s0005, Cagra.1264s0004,
Cagra.2961s0022, Cagra.0026s0054, Cagra.0569s0014, Cagra.0259s0005, Cagra.2306s0006, Cagra.3793s0015, Cagra.0993s0077, Cagra.0050s0010, Cagra.6254s0003, Cagra.2897s0008, Cagra.1535s0008, Cagra.0664s0002, Cagra.1036s0070, Cagra.1562s0034, Cagra.6942s0015, Cagra.6624s0028, Cagra.2117s0027, Cagra.0218s0005, Cagra.0562s0001, Cagra.6034s0001, Cagra.1517s0033, Cagra.4138s0040, Cagra.1062s0031, Cagra.4395s0213, Cagra.1968s0142,
Cagra.0716s0071, Cagra.0228s0017, Cagra.0645s0015, Cagra.3598s0010, Cagra.0925s0024, Cagra.2418s0030, Cagra.3519s0033, Cagra.0888s0019, Cagra.0342s0050, Cagra.0876s0007, Cagra.21986s0006, Cagra.9566s0006, Cagra.0255s0010, Cagra.1517s0028, Cagra.2968s0003, Cagra.1671s0252, Cagra.1226s0045, Cagra.6777s0019, Cagra.2179s0026, Cagra.0629s0024, Cagra.8874s0008, Cagra.0799s0004, Cagra.0664s0083, Cagra.0248s0024, Cagra.1365s0092,
Cagra.25917s0009, Cagra.0084s0041, Cagra.3501s0136, Cagra.1136s0013, Cagra.0562s0040, Cagra.0612s0024

Regulon: Cagra.3364s0010 targets
